Organism: Humidesulfovibrio mexicanus. Proteins placed by automatic annotation (unreviewed entries).

Sub-pathway: FAD from FMN
Step 1 of 1: FAD synthase (EC 2.7.7.2); riboflavin kinase (EC 2.7.1.26). Genes: SAMN04488503_0249 (A0A238XMB7)
  FMN + ATP + H(+) = FAD + diphosphate [RHEA:17237]
  riboflavin + ATP = FMN + ADP + H(+) [RHEA:14357]

Pathway: FAD biosynthesis (cofactor biosynthesis) in Humidesulfovibrio mexicanus.
